Pathway: Streptomycin biosynthesis - Achromobacter insolitus
KEGG pathway ais00521
Organism: Achromobacter insolitus (Prokaryotes > Bacteria > Betaproteobacteria > Achromobacter)
Genes are placed on KEGG's reference pathway by orthology. The organism may not use every step.
Class: Metabolism > Biosynthesis of other secondary metabolites

[dTDP-L-Rha biosynthesis, Glc-1P => dTDP-L-Rha (module M00793, complete in this genome)]
1. D-Glucose 1-phosphate => dTDP-glucose. dTTP + D-Glucose 1-phosphate <=> Diphosphate + dTDP-glucose (R02328, EC 2.7.7.24). Catalysed by glucose-1-phosphate thymidylyltransferase: BUW96_24810.
2. dTDP-glucose => dTDP-4-oxo-6-deoxy-D-glucose. dTDP-glucose <=> dTDP-4-oxo-6-deoxy-D-glucose + H2O (R06513, EC 4.2.1.46). Catalysed by dTDP-glucose 4,6-dehydratase: BUW96_24785.
3. dTDP-4-oxo-6-deoxy-D-glucose <=> dTDP-4-dehydro-beta-L-rhamnose (R06514, EC 5.1.3.13). Catalysed by dTDP-4-dehydrorhamnose 3,5-epimerase: BUW96_24585.
4. dTDP-4-dehydro-beta-L-rhamnose => dTDP-L-rhamnose. dTDP-L-rhamnose + NADP+ <=> dTDP-4-dehydro-beta-L-rhamnose + NADPH + H+ (R02777, EC 1.1.1.133). Catalysed by dTDP-4-dehydrorhamnose reductase: BUW96_24580.

[Further reactions]
D-Glucose 1-phosphate <=> D-Glucose 6-phosphate (R08639, EC 5.4.2.2). Catalysed by phosphomannomutase / phosphoglucomutase: BUW96_11605, BUW96_16740.
1D-myo-Inositol 3-phosphate => myo-Inositol. 1D-myo-Inositol 3-phosphate + H2O <=> myo-Inositol + Orthophosphate (R01187, EC 3.1.3.25). Catalysed by myo-inositol-1(or 4)-monophosphatase: BUW96_11985, BUW96_21520.

[Modules complete in this genome]
dTDP-L-Rha biosynthesis, Glc-1P => dTDP-L-Rha (M00793)
